Carbohydrate metabolism > nucleotide sugar biosynthesis > GDP-L-fucose biosynthesis > salvage biosynthesis
Dioscorea dumetorum, MapMan bin assignment (PLAZA 5.0)

Identifier: 3.13.2.2
Parent bin: Carbohydrate metabolism > nucleotide sugar biosynthesis > GDP-L-fucose biosynthesis
Child terms with annotated genes: Carbohydrate metabolism > nucleotide sugar biosynthesis > GDP-L-fucose biosynthesis > salvage biosynthesis > bifunctional L-fucokinase and GDP-L-fucose pyrophosphorylase (1)

Carbohydrate metabolism > nucleotide sugar biosynthesis > GDP-L-fucose biosynthesis > salvage biosynthesis > bifunctional L-fucokinase and GDP-L-fucose pyrophosphorylase (1):
- DDU102G0289
